Organism: Homo sapiens

Predicted complexes listed under this subunit:
- [this subunit], NCSTN [hu.MAP]
- [this subunit], ST3GAL1 [hu.MAP3]
- [this subunit], ST3GAL1, TIMM29 [hu.MAP3]

Subunit: PSEN1